Organism: Terrimicrobium sacchariphilum. Proteins placed by automatic annotation (unreviewed entries).

Member: cytochrome-c oxidase (EC 7.1.1.9). Genes: TSACC_22932 (A0A146GCU7)
  4 Fe(II)-[cytochrome c] + O2 + 8 H(+)(in) = 4 Fe(III)-[cytochrome c] + 2 H2O + 4 H(+)(out) [RHEA:11436]

Pathway: oxidative phosphorylation (energy metabolism) in Terrimicrobium sacchariphilum.
